Biosynthesis of secondary metabolites in Saccharomyces cerevisiae S288C (part 4 of 8)
Subsystem of ecMitoYeast (mitoYeast-GEM), a genome-scale metabolic model of Saccharomyces cerevisiae S288C. It holds 1115 reactions and 292 genes.

528. 2-aceto-2-hydroxybutanoate synthase (No2) (r_0016No2)
   1.7253e-05 holo_prot_P07342 + pmet_r_0016 => (S)-2-acetyl-2-hydroxybutanoate + CO2  (mitochondrion)
   Genes: ILV2 [YMR108W]

529. L-threonine deaminase (No2) (r_0693No2)
   2.6455e-05 holo_prot_P25379 + pmet_r_0693 => 2-oxobutanoate + ammonium  (mitochondrion)
   Genes: CHA1 [YCL064C]

530. lanosterol synthase (No1) (r_0698No1)
   (S)-2,3-epoxysqualene + 0.14343 holo_prot_P38604 => lanosterol  (cytoplasm)
   Genes: ERG7 [YHR072W]

531. cytochrome P450 lanosterol 14-alpha-demethylase (NADP) (No1) (r_0317No1)
   2 H+ + lanosterol + 3 NADPH + 3 oxygen + 8.1699e-05 holo_prot_P10614 + 8.1699e-05 holo_prot_P16603 => 4,4-dimethyl-5alpha-cholesta-8,14,24-trien-3beta-ol + formate + 4 H2O + 3 NADP(+)  (cytoplasm)
   Genes: ERG11 [YHR007C] and NCP1 [YHR042W]

532. C-14 sterol reductase (No1) (r_0231No1)
   4,4-dimethyl-5alpha-cholesta-8,14,24-trien-3beta-ol + H+ + NADPH + 0.00429 holo_prot_P32462 => 14-demethyllanosterol + NADP(+)  (cytoplasm)
   Genes: ERG24 [YNL280C]

533. methylisocitrate lyase (No1) (r_0734No1)
   (2S,3R)-3-hydroxybutane-1,2,3-tricarboxylic acid + 2.1044e-05 holo_prot_Q12031 => pyruvate + succinate  (mitochondrion)
   Genes: ICL2 [YPR006C]

534. acetolactate synthase (arm) (arm_r_0097)
   H+ + 2 pyruvate => pmet_r_0097  (mitochondrion)
   Genes: (ILV6 [YCL009C] and ILV2 [YMR108W]) or ILV2 [YMR108W]

535. acetolactate synthase (No1) (r_0097No1)
   3.4507e-05 holo_prot_P07342 + 3.4507e-05 holo_prot_P25605 + pmet_r_0097 => 2-acetyllactic acid + CO2  (mitochondrion)
   Genes: ILV6 [YCL009C] and ILV2 [YMR108W]

536. acetohydroxy acid isomeroreductase (No1) (r_0096No1)
   2-acetyllactic acid + H+ + NADPH + 1.51791e-05 holo_prot_P06168 => (R)-2,3-dihydroxy-3-methylbutanoate + NADP(+)  (mitochondrion)
   Genes: ILV5 [YLR355C]

537. dihydroxy-acid dehydratase (2,3-dihydroxy-3-methylbutanoate) (No1) (r_0352No1)
   (R)-2,3-dihydroxy-3-methylbutanoate + 1.1111e-05 holo_prot_P39522 => 3-methyl-2-oxobutanoate + H2O  (mitochondrion)
   Genes: ILV3 [YJR016C]

538. acetolactate synthase (No2) (r_0097No2)
   3.4507e-05 holo_prot_P07342 + pmet_r_0097 => 2-acetyllactic acid + CO2  (mitochondrion)
   Genes: ILV2 [YMR108W]

539. pyruvate dehydrogenase (No1) (r_0961No1)
   CoA + NAD + pyruvate + 3.9739e-06 holo_prot_P12695 + 3.9739e-06 holo_prot_P09624 + 3.9739e-06 holo_prot_P16387 + 3.9739e-06 holo_prot_P16451 + 3.9739e-06 holo_prot_P32473 => acetyl-CoA + CO2 + NADH  (mitochondrion)
   Genes: PDB1 [YBR221C] and PDA1 [YER178W] and LPD1 [YFL018C] and PDX1 [YGR193C] and LAT1 [YNL071W]

540. nucleoside diphosphate kinase (No1) (r_0796No1)
   ATP + dADP + 1.0522e-06 holo_prot_P36010 => ADP + dATP  (cytoplasm)
   Genes: YNK1 [YKL067W]

541. nucleoside diphosphate kinase (No1) (r_0797No1)
   ATP + dCDP + 1.0522e-06 holo_prot_P36010 => ADP + dCTP  (cytoplasm)
   Genes: YNK1 [YKL067W]

542. nucleoside diphosphate kinase (No1) (r_0798No1)
   ATP + dGDP + 1.0522e-06 holo_prot_P36010 => ADP + dGTP  (cytoplasm)
   Genes: YNK1 [YKL067W]

543. nucleoside diphosphate kinase (No1) (r_0799No1)
   ATP + dTDP + 2.0886e-05 holo_prot_P36010 => ADP + dTTP  (cytoplasm)
   Genes: YNK1 [YKL067W]

544. nucleoside diphosphate kinase (No1) (r_0800No1)
   ATP + GDP + 1.0522e-06 holo_prot_P36010 => ADP + GTP  (cytoplasm)
   Genes: YNK1 [YKL067W]

545. nucleoside diphosphate kinase (No1) (r_0801No1)
   ATP + IDP + 1.0522e-06 holo_prot_P36010 => ADP + ITP  (cytoplasm)
   Genes: YNK1 [YKL067W]

546. nucleoside-diphosphate kinase (ATP:UDP) (No1) (r_0811No1)
   ATP + UDP + 1.0522e-06 holo_prot_P36010 => ADP + UTP  (cytoplasm)
   Genes: YNK1 [YKL067W]

547. O-acetylhomoserine (thiol)-lyase (No1) (r_0812No1)
   methanethiol + O-acetyl-L-homoserine + 1.1574e-06 holo_prot_P06106 => acetate + H+ + L-methionine  (cytoplasm)
   Genes: MET17 [YLR303W]

548. O-acetylhomoserine (thiol)-lyase (No1) (r_0813No1)
   hydrogen sulfide + O-acetyl-L-homoserine + 2.3148e-05 holo_prot_P06106 => acetate + H+ + L-homocysteine  (cytoplasm)
   Genes: MET17 [YLR303W]

549. porphobilinogen synthase (No1) (r_0935No1)
   2 5-aminolevulinate + 0.00022447 holo_prot_P05373 => H+ + 2 H2O + porphobilinogen  (cytoplasm)
   Genes: HEM2 [YGL040C]

550. hydroxymethylbilane synthase (No1) (r_0557No1)
   H2O + 4 porphobilinogen + 0.0044444 holo_prot_P28789 => 4 ammonium + preuroporphyrinogen  (cytoplasm)
   Genes: HEM3 [YDL205C]

551. uroporphyrinogen-III synthase (No1) (r_1083No1)
   preuroporphyrinogen + 3.1211e-07 holo_prot_P06174 => H2O + uroporphyrinogen III  (cytoplasm)
   Genes: HEM4 [YOR278W]

552. uroporphyrinogen decarboxylase (uroporphyrinogen III) (No1) (r_1081No1)
   4 H+ + uroporphyrinogen III + 0.012494 holo_prot_P32347 => 4 CO2 + coproporphyrinogen III  (cytoplasm)
   Genes: HEM12 [YDR047W]

553. coproporphyrinogen oxidase (O2 required) (No1) (r_0304No1)
   coproporphyrinogen III + 2 H+ + oxygen + 0.01634 holo_prot_P11353 => 2 CO2 + 2 H2O + protoporphyrinogen  (cytoplasm)
   Genes: HEM13 [YDR044W]

554. protoporphyrinogen oxidase (No1) (r_0942No1)
   3 oxygen + 2 protoporphyrinogen + 0.00012684 holo_prot_P40012 => 6 H2O + 2 protoporphyrin  (mitochondrion)
   Genes: HEM14 [YER014W]

555. ferrochelatase (No1) (r_0436No1)
   iron(2+) + protoporphyrin + 0.00092593 holo_prot_P16622 => ferroheme b + 2 H+  (mitochondrion)
   Genes: HEM15 [YOR176W]

556. Heme O synthase (No1) (r_0531No1)
   farnesyl diphosphate [mitochondrion] + ferroheme b [mitochondrion] + H2O [mitochondrion] + 8.4175e-05 holo_prot_P21592 [mitochondrial membrane] => diphosphate [mitochondrion] + heme o [mitochondrion]
   Genes: COX10 [YPL172C]

557. purine-nucleoside phosphorylase (No1) (r_0943No1)
   nicotinamide ribose + phosphate + 4.9603e-06 holo_prot_Q04179 + 4.9603e-06 holo_prot_Q05788 + 4.9603e-06 holo_prot_Q07938 => alpha-D-ribose 1-phosphate(2-) + H+ + nicotinamide  (cytoplasm)
   Genes: URH1 [YDR400W] and MEU1 [YLR017W] and PNP1 [YLR209C]

558. pyrroline-5-carboxylate reductase (No1) (r_0957No1)
   1-pyrroline-5-carboxylate + 2 H+ + NADPH + 4.0026e-07 holo_prot_P32263 => L-proline + NADP(+)  (cytoplasm)
   Genes: PRO3 [YER023W]

559. S-adenosyl-L-methionine:3-hexaprenyl-4,5-dihydroxylate O-methyltransferase (No1) (r_0985No1)
   3-hexaprenyl-4,5-dihydroxybenzoic acid + S-adenosyl-L-methionine + 3.9683e-05 holo_prot_O13525 + 3.9683e-05 holo_prot_P27680 + 3.9683e-05 holo_prot_P27697 + 3.9683e-05 holo_prot_P41735 + 3.9683e-05 holo_prot_P49017 + 3.9683e-05 holo_prot_P53318 + 3.9683e-05 holo_prot_Q05779 => 3-hexaprenyl-4-hydroxy-5-methoxybenzoic acid + H+ + S-adenosyl-L-homocysteine  (mitochondrion)
   Genes: COQ4 [YDR204W] and COQ8 [YGL119W] and COQ6 [YGR255C] and COQ9 [YLR201C] and COQ5 [YML110C] and COQ3 [YOL096C] and CAT5 [YOR125C]

560. squalene epoxidase (NAD) (No1) (r_1010No1)
   H+ [endoplasmic reticulum] + NADH [endoplasmic reticulum] + oxygen [endoplasmic reticulum] + squalene [endoplasmic reticulum] + 0.003655 holo_prot_P32476 [cytoplasm] => (S)-2,3-epoxysqualene [endoplasmic reticulum] + H2O [endoplasmic reticulum] + NAD [endoplasmic reticulum]
   Genes: ERG1 [YGR175C]

561. squalene epoxidase (NADP) (No1) (r_1011No1)
   H+ [endoplasmic reticulum] + NADPH [endoplasmic reticulum] + oxygen [endoplasmic reticulum] + squalene [endoplasmic reticulum] + 0.003655 holo_prot_P32476 [cytoplasm] => (S)-2,3-epoxysqualene [endoplasmic reticulum] + H2O [endoplasmic reticulum] + NADP(+) [endoplasmic reticulum]
   Genes: ERG1 [YGR175C]

562. tetrahydrofolate aminomethyltransferase (No1) (r_1030No1)
   5,10-methenyl-THF + H2O + 1.6898e-07 holo_prot_P39726 + 1.6898e-07 holo_prot_P09624 + 1.6898e-07 holo_prot_P48015 + 1.6898e-07 holo_prot_P49095 => 5-formyltetrahydrofolic acid + H+  (mitochondrion)
   Genes: GCV3 [YAL044C] and GCV1 [YDR019C] and LPD1 [YFL018C] and GCV2 [YMR189W]

563. trans-pentaprenyltranstransferase (No1) (r_1047No1)
   isopentenyl diphosphate + pentaprenyl diphosphate + 0.0075075 holo_prot_P18900 => diphosphate + hexaprenyl diphosphate  (mitochondrion)
   Genes: COQ1 [YBR003W]

564. hydroxybenzoate octaprenyltransferase (No1) (r_0555No1)
   4-hydroxybenzoate [mitochondrion] + hexaprenyl diphosphate [mitochondrion] + 0.036619 holo_prot_P32378 [mitochondrial membrane] => 3-hexaprenyl-4-hydroxybenzoic acid [mitochondrion] + diphosphate [mitochondrion]
   Genes: COQ2 [YNR041C]

565. elongase I (3-oxotetradecanoyl-CoA) (No1) (r_2154No1)
   lauroyl-CoA [endoplasmic reticulum membrane] + malonyl-CoA [endoplasmic reticulum membrane] + H+ [endoplasmic reticulum membrane] + 0.00010288 holo_prot_P39540 [cytoplasm] => CO2 [endoplasmic reticulum membrane] + CoA [endoplasmic reticulum membrane] + 3-oxotetradecanoyl-CoA [endoplasmic reticulum membrane]
   Genes: ELO1 [YJL196C]

566. B-ketoacyl-CoA reductase ((S)-3-hydroxytetradecanoyl-CoA) (No1) (r_2161No1)
   H+ [endoplasmic reticulum membrane] + 3-oxotetradecanoyl-CoA [endoplasmic reticulum membrane] + NADPH [endoplasmic reticulum membrane] + 2.3641e-06 holo_prot_P38286 [cytoplasm] => NADP(+) [endoplasmic reticulum membrane] + (S)-3-hydroxytetradecanoyl-CoA [endoplasmic reticulum membrane]
   Genes: IFA38 [YBR159W]

567. B-hydroxyacyl-CoA dehydratase (trans-tetradec-2-enoyl-CoA) (No1) (r_2168No1)
   (S)-3-hydroxytetradecanoyl-CoA [endoplasmic reticulum membrane] + 2.9551e-10 holo_prot_P40857 [cytoplasm] => H2O [endoplasmic reticulum membrane] + trans-tetradec-2-enoyl-CoA [endoplasmic reticulum membrane]
   Genes: PHS1 [YJL097W]

568. trans-2-enoyl-CoA reductase (n-C14:0CoA) (No1) (r_2175No1)
   H+ [endoplasmic reticulum membrane] + NADPH [endoplasmic reticulum membrane] + trans-tetradec-2-enoyl-CoA [endoplasmic reticulum membrane] + 0.0064599 holo_prot_Q99190 [cytoplasm] => myristoyl-CoA [endoplasmic reticulum membrane] + NADP(+) [endoplasmic reticulum membrane]
   Genes: TSC13 [YDL015C]

569. elongase I (3-oxopalmitoyl-CoA) (No1) (r_2155No1)
   malonyl-CoA [endoplasmic reticulum membrane] + H+ [endoplasmic reticulum membrane] + myristoyl-CoA [endoplasmic reticulum membrane] + 2.0129e-05 holo_prot_P39540 [cytoplasm] => CO2 [endoplasmic reticulum membrane] + CoA [endoplasmic reticulum membrane] + 3-oxopalmitoyl-CoA [endoplasmic reticulum membrane]
   Genes: ELO1 [YJL196C]

570. B-ketoacyl-CoA reductase ((S)-3-hydroxypalmitoyl-CoA) (No1) (r_2162No1)
   H+ [endoplasmic reticulum membrane] + 3-oxopalmitoyl-CoA [endoplasmic reticulum membrane] + NADPH [endoplasmic reticulum membrane] + 2.3641e-06 holo_prot_P38286 [cytoplasm] => NADP(+) [endoplasmic reticulum membrane] + (S)-3-hydroxypalmitoyl-CoA [endoplasmic reticulum membrane]
   Genes: IFA38 [YBR159W]

571. B-hydroxyacyl-CoA dehydratase (trans-hexadec-2-enoyl-CoA) (No1) (r_2169No1)
   (S)-3-hydroxypalmitoyl-CoA [endoplasmic reticulum membrane] + 2.9551e-10 holo_prot_P40857 [cytoplasm] => H2O [endoplasmic reticulum membrane] + trans-hexadec-2-enoyl-CoA [endoplasmic reticulum membrane]
   Genes: PHS1 [YJL097W]

572. trans-2-enoyl-CoA reductase (n-C16:0CoA) (No1) (r_2176No1)
   H+ [endoplasmic reticulum membrane] + NADPH [endoplasmic reticulum membrane] + trans-hexadec-2-enoyl-CoA [endoplasmic reticulum membrane] + 0.0064599 holo_prot_Q99190 [cytoplasm] => palmitoyl-CoA [endoplasmic reticulum membrane] + NADP(+) [endoplasmic reticulum membrane]
   Genes: TSC13 [YDL015C]

573. elongase II (3-oxooctadecanoyl-CoA) (No1) (r_2156No1)
   malonyl-CoA [endoplasmic reticulum membrane] + H+ [endoplasmic reticulum membrane] + palmitoyl-CoA [endoplasmic reticulum membrane] + 0.00010288 holo_prot_P25358 [cytoplasm] => CO2 [endoplasmic reticulum membrane] + CoA [endoplasmic reticulum membrane] + 3-oxooctadecanoyl-CoA [endoplasmic reticulum membrane]
   Genes: ELO2 [YCR034W]

574. B-ketoacyl-CoA reductase (3-hydroxyoctadecanoyl-CoA) (No1) (r_2163No1)
   H+ [endoplasmic reticulum membrane] + 3-oxooctadecanoyl-CoA [endoplasmic reticulum membrane] + NADPH [endoplasmic reticulum membrane] + 2.3641e-06 holo_prot_P38286 [cytoplasm] => NADP(+) [endoplasmic reticulum membrane] + 3-hydroxyoctadecanoyl-CoA [endoplasmic reticulum membrane]
   Genes: IFA38 [YBR159W]

575. B-hydroxyacyl-CoA dehydratase (trans-octadec-2-enoyl-CoA) (No1) (r_2170No1)
   3-hydroxyoctadecanoyl-CoA [endoplasmic reticulum membrane] + 2.9551e-10 holo_prot_P40857 [cytoplasm] => H2O [endoplasmic reticulum membrane] + trans-octadec-2-enoyl-CoA [endoplasmic reticulum membrane]
   Genes: PHS1 [YJL097W]

576. trans-2-enoyl-CoA reductase (n-C18:0CoA) (No1) (r_2177No1)
   H+ [endoplasmic reticulum membrane] + NADPH [endoplasmic reticulum membrane] + trans-octadec-2-enoyl-CoA [endoplasmic reticulum membrane] + 0.0064599 holo_prot_Q99190 [cytoplasm] => stearoyl-CoA [endoplasmic reticulum membrane] + NADP(+) [endoplasmic reticulum membrane]
   Genes: TSC13 [YDL015C]

577. elongase II or III (3-oxoicosanoyl-CoA) (arm) (arm_r_2157)
   malonyl-CoA + H+ + stearoyl-CoA => pmet_r_2157  (endoplasmic reticulum membrane)
   Genes: ELO2 [YCR034W] or ELO3 [YLR372W]

578. elongase II or III (3-oxoicosanoyl-CoA) (No1) (r_2157No1)
   0.00010288 holo_prot_P25358 [cytoplasm] + pmet_r_2157 [endoplasmic reticulum membrane] => CO2 [endoplasmic reticulum membrane] + CoA [endoplasmic reticulum membrane] + 3-oxoicosanoyl-CoA [endoplasmic reticulum membrane]
   Genes: ELO2 [YCR034W]

579. B-ketoacyl-CoA reductase (3-hydroxyicosanoyl-CoA) (No1) (r_2164No1)
   H+ [endoplasmic reticulum membrane] + 3-oxoicosanoyl-CoA [endoplasmic reticulum membrane] + NADPH [endoplasmic reticulum membrane] + 2.3641e-06 holo_prot_P38286 [cytoplasm] => NADP(+) [endoplasmic reticulum membrane] + 3-hydroxyicosanoyl-CoA [endoplasmic reticulum membrane]
   Genes: IFA38 [YBR159W]

580. B-hydroxyacyl-CoA dehydratase (trans-icos-2-enoyl-CoA) (No1) (r_2171No1)
   3-hydroxyicosanoyl-CoA [endoplasmic reticulum membrane] + 2.9551e-10 holo_prot_P40857 [cytoplasm] => H2O [endoplasmic reticulum membrane] + trans-icos-2-enoyl-CoA [endoplasmic reticulum membrane]
   Genes: PHS1 [YJL097W]

581. trans-2-enoyl-CoA reductase (n-C20:0CoA) (No1) (r_2178No1)
   H+ [endoplasmic reticulum membrane] + NADPH [endoplasmic reticulum membrane] + trans-icos-2-enoyl-CoA [endoplasmic reticulum membrane] + 0.0064599 holo_prot_Q99190 [cytoplasm] => icosanoyl-CoA [endoplasmic reticulum membrane] + NADP(+) [endoplasmic reticulum membrane]
   Genes: TSC13 [YDL015C]

582. elongase II or III (3-oxodocosanoyl-CoA) (arm) (arm_r_2158)
   malonyl-CoA + H+ + icosanoyl-CoA => pmet_r_2158  (endoplasmic reticulum membrane)
   Genes: ELO2 [YCR034W] or ELO3 [YLR372W]

583. elongase II or III (3-oxodocosanoyl-CoA) (No1) (r_2158No1)
   0.00010288 holo_prot_P25358 [cytoplasm] + pmet_r_2158 [endoplasmic reticulum membrane] => CO2 [endoplasmic reticulum membrane] + CoA [endoplasmic reticulum membrane] + 3-oxodocosanoyl-CoA [endoplasmic reticulum membrane]
   Genes: ELO2 [YCR034W]

584. B-ketoacyl-CoA reductase (3-hydroxydocosanoyl-CoA) (No1) (r_2165No1)
   H+ [endoplasmic reticulum membrane] + 3-oxodocosanoyl-CoA [endoplasmic reticulum membrane] + NADPH [endoplasmic reticulum membrane] + 2.3641e-06 holo_prot_P38286 [cytoplasm] => NADP(+) [endoplasmic reticulum membrane] + 3-hydroxydocosanoyl-CoA [endoplasmic reticulum membrane]
   Genes: IFA38 [YBR159W]

585. B-hydroxyacyl-CoA dehydratase (trans-docos-2-enoyl-CoA) (No1) (r_2172No1)
   3-hydroxydocosanoyl-CoA [endoplasmic reticulum membrane] + 2.9551e-10 holo_prot_P40857 [cytoplasm] => H2O [endoplasmic reticulum membrane] + trans-docos-2-enoyl-CoA [endoplasmic reticulum membrane]
   Genes: PHS1 [YJL097W]

586. trans-2-enoyl-CoA reductase (n-C22:0CoA) (No1) (r_2179No1)
   H+ [endoplasmic reticulum membrane] + NADPH [endoplasmic reticulum membrane] + trans-docos-2-enoyl-CoA [endoplasmic reticulum membrane] + 0.0064599 holo_prot_Q99190 [cytoplasm] => docosanoyl-CoA [endoplasmic reticulum membrane] + NADP(+) [endoplasmic reticulum membrane]
   Genes: TSC13 [YDL015C]

587. elongase II or III (3-oxotetracosanoyl-CoA) (arm) (arm_r_2159)
   malonyl-CoA + H+ + docosanoyl-CoA => pmet_r_2159  (endoplasmic reticulum membrane)
   Genes: ELO2 [YCR034W] or ELO3 [YLR372W]

588. elongase II or III (3-oxotetracosanoyl-CoA) (No1) (r_2159No1)
   0.00010288 holo_prot_P25358 [cytoplasm] + pmet_r_2159 [endoplasmic reticulum membrane] => CO2 [endoplasmic reticulum membrane] + CoA [endoplasmic reticulum membrane] + 3-oxotetracosanoyl-CoA [endoplasmic reticulum membrane]
   Genes: ELO2 [YCR034W]

589. B-ketoacyl-CoA reductase (3-hydroxytetracosanoyl-CoA) (No1) (r_2166No1)
   H+ [endoplasmic reticulum membrane] + 3-oxotetracosanoyl-CoA [endoplasmic reticulum membrane] + NADPH [endoplasmic reticulum membrane] + 2.3641e-06 holo_prot_P38286 [cytoplasm] => NADP(+) [endoplasmic reticulum membrane] + 3-hydroxytetracosanoyl-CoA [endoplasmic reticulum membrane]
   Genes: IFA38 [YBR159W]

590. B-hydroxyacyl-CoA dehydratase (trans-tetracos-2-enoyl-CoA) (No1) (r_2173No1)
   3-hydroxytetracosanoyl-CoA [endoplasmic reticulum membrane] + 2.9551e-10 holo_prot_P40857 [cytoplasm] => H2O [endoplasmic reticulum membrane] + trans-tetracos-2-enoyl-CoA [endoplasmic reticulum membrane]
   Genes: PHS1 [YJL097W]

591. trans-2-enoyl-CoA reductase (n-C24:0CoA) (No1) (r_2180No1)
   H+ [endoplasmic reticulum membrane] + NADPH [endoplasmic reticulum membrane] + trans-tetracos-2-enoyl-CoA [endoplasmic reticulum membrane] + 0.0064599 holo_prot_Q99190 [cytoplasm] => tetracosanoyl-CoA [endoplasmic reticulum membrane] + NADP(+) [endoplasmic reticulum membrane]
   Genes: TSC13 [YDL015C]

592. elongase III (3-oxohexacosanoyl-CoA) (No1) (r_2160No1)
   malonyl-CoA [endoplasmic reticulum membrane] + H+ [endoplasmic reticulum membrane] + tetracosanoyl-CoA [endoplasmic reticulum membrane] + 0.00010288 holo_prot_P40319 [cytoplasm] => CO2 [endoplasmic reticulum membrane] + CoA [endoplasmic reticulum membrane] + 3-oxohexacosanoyl-CoA [endoplasmic reticulum membrane]
   Genes: ELO3 [YLR372W]

593. B-ketoacyl-CoA reductase ((S)-3-hydroxyhexacosanoyl-CoA) (No1) (r_2167No1)
   H+ [endoplasmic reticulum membrane] + 3-oxohexacosanoyl-CoA [endoplasmic reticulum membrane] + NADPH [endoplasmic reticulum membrane] + 2.3641e-06 holo_prot_P38286 [cytoplasm] => NADP(+) [endoplasmic reticulum membrane] + (S)-3-hydroxyhexacosanoyl-CoA [endoplasmic reticulum membrane]
   Genes: IFA38 [YBR159W]

594. B-hydroxyacyl-CoA dehydratase (trans-hexacos-2-enoyl-CoA) (No1) (r_2174No1)
   (S)-3-hydroxyhexacosanoyl-CoA [endoplasmic reticulum membrane] + 2.9551e-10 holo_prot_P40857 [cytoplasm] => H2O [endoplasmic reticulum membrane] + trans-hexacos-2-enoyl-CoA [endoplasmic reticulum membrane]
   Genes: PHS1 [YJL097W]

595. trans-2-enoyl-CoA reductase (n-C26:0CoA) (No1) (r_2181No1)
   H+ [endoplasmic reticulum membrane] + NADPH [endoplasmic reticulum membrane] + trans-hexacos-2-enoyl-CoA [endoplasmic reticulum membrane] + 0.0064599 holo_prot_Q99190 [cytoplasm] => NADP(+) [endoplasmic reticulum membrane] + hexacosanoyl-CoA [endoplasmic reticulum membrane]
   Genes: TSC13 [YDL015C]

596. B-hydroxyacyl-CoA dehydratase (trans-hexacos-2-enoyl-CoA) (reversible) (No1) (r_2174_REVNo1)
   H2O [endoplasmic reticulum membrane] + trans-hexacos-2-enoyl-CoA [endoplasmic reticulum membrane] + 2.9551e-10 holo_prot_P40857 [cytoplasm] => (S)-3-hydroxyhexacosanoyl-CoA [endoplasmic reticulum membrane]
   Genes: PHS1 [YJL097W]

597. B-hydroxyacyl-CoA dehydratase (trans-tetracos-2-enoyl-CoA) (reversible) (No1) (r_2173_REVNo1)
   H2O [endoplasmic reticulum membrane] + trans-tetracos-2-enoyl-CoA [endoplasmic reticulum membrane] + 2.9551e-10 holo_prot_P40857 [cytoplasm] => 3-hydroxytetracosanoyl-CoA [endoplasmic reticulum membrane]
   Genes: PHS1 [YJL097W]

598. elongase II or III (3-oxotetracosanoyl-CoA) (No2) (r_2159No2)
   0.00010288 holo_prot_P40319 [cytoplasm] + pmet_r_2159 [endoplasmic reticulum membrane] => CO2 [endoplasmic reticulum membrane] + CoA [endoplasmic reticulum membrane] + 3-oxotetracosanoyl-CoA [endoplasmic reticulum membrane]
   Genes: ELO3 [YLR372W]

599. B-hydroxyacyl-CoA dehydratase (trans-docos-2-enoyl-CoA) (reversible) (No1) (r_2172_REVNo1)
   H2O [endoplasmic reticulum membrane] + trans-docos-2-enoyl-CoA [endoplasmic reticulum membrane] + 2.9551e-10 holo_prot_P40857 [cytoplasm] => 3-hydroxydocosanoyl-CoA [endoplasmic reticulum membrane]
   Genes: PHS1 [YJL097W]

600. elongase II or III (3-oxodocosanoyl-CoA) (No2) (r_2158No2)
   0.00010288 holo_prot_P40319 [cytoplasm] + pmet_r_2158 [endoplasmic reticulum membrane] => CO2 [endoplasmic reticulum membrane] + CoA [endoplasmic reticulum membrane] + 3-oxodocosanoyl-CoA [endoplasmic reticulum membrane]
   Genes: ELO3 [YLR372W]

601. B-hydroxyacyl-CoA dehydratase (trans-icos-2-enoyl-CoA) (reversible) (No1) (r_2171_REVNo1)
   H2O [endoplasmic reticulum membrane] + trans-icos-2-enoyl-CoA [endoplasmic reticulum membrane] + 2.9551e-10 holo_prot_P40857 [cytoplasm] => 3-hydroxyicosanoyl-CoA [endoplasmic reticulum membrane]
   Genes: PHS1 [YJL097W]

602. elongase II or III (3-oxoicosanoyl-CoA) (No2) (r_2157No2)
   0.00010288 holo_prot_P40319 [cytoplasm] + pmet_r_2157 [endoplasmic reticulum membrane] => CO2 [endoplasmic reticulum membrane] + CoA [endoplasmic reticulum membrane] + 3-oxoicosanoyl-CoA [endoplasmic reticulum membrane]
   Genes: ELO3 [YLR372W]

603. glycerol-3-phosphate acyltransferase (18:0), ER membrane (No1) (r_2310No1)
   stearoyl-CoA [endoplasmic reticulum membrane] + glycerol 3-phosphate [endoplasmic reticulum membrane] + 0.0030259 holo_prot_P36148 [cytoplasm] => CoA [endoplasmic reticulum membrane] + 1-acyl-sn-glycerol 3-phosphate (18:0) [endoplasmic reticulum membrane]
   Genes: GPT2 [YKR067W]

604. 1-acyl-sn-glycerol-3-phosphate acyltransferase (1-18:0, 2-16:1), ER membrane (No1) (r_2336No1)
   palmitoleoyl-CoA(4-) [endoplasmic reticulum membrane] + 1-acyl-sn-glycerol 3-phosphate (18:0) [endoplasmic reticulum membrane] + 8.2305e-06 holo_prot_Q08548 [cytoplasm] => CoA [endoplasmic reticulum membrane] + phosphatidate (1-18:0, 2-16:1) [endoplasmic reticulum membrane]
   Genes: ALE1 [YOR175C]

605. PA phosphatase (1-18:0, 2-16:1), ER membrane (No1) (r_2348No1)
   H2O [endoplasmic reticulum membrane] + phosphatidate (1-18:0, 2-16:1) [endoplasmic reticulum membrane] + 2.4002e-05 holo_prot_P32567 [cytoplasm] => phosphate [endoplasmic reticulum membrane] + diglyceride (1-18:0, 2-16:1) [endoplasmic reticulum membrane]
   Genes: PAH1 [YMR165C]

606. DAG kinase (1-18:0, 2-16:1), ER membrane (No1) (r_2514No1)
   diglyceride (1-18:0, 2-16:1) [endoplasmic reticulum membrane] + CTP [endoplasmic reticulum membrane] + 1.3889e-05 holo_prot_Q12382 [cytoplasm] => H+ [endoplasmic reticulum membrane] + phosphatidate (1-18:0, 2-16:1) [endoplasmic reticulum membrane] + CDP [endoplasmic reticulum membrane]
   Genes: DGK1 [YOR311C]

607. CDP-diacylglycerol synthase (1-18:0, 2-16:1), ER membrane (No1) (r_2434No1)
   H+ [endoplasmic reticulum membrane] + phosphatidate (1-18:0, 2-16:1) [endoplasmic reticulum membrane] + CTP [endoplasmic reticulum membrane] + 3.1141e-05 holo_prot_P38221 [cytoplasm] => diphosphate [endoplasmic reticulum membrane] + CDP-diacylglycerol (1-18:0, 2-16:1) [endoplasmic reticulum membrane]
   Genes: CDS1 [YBR029C]

608. PS synthase (1-18:0, 2-16:1), ER membrane (No1) (r_2448No1)
   CDP-diacylglycerol (1-18:0, 2-16:1) [endoplasmic reticulum membrane] + L-serine [endoplasmic reticulum membrane] + 8.547e-07 holo_prot_P08456 [cytoplasm] => H+ [endoplasmic reticulum membrane] + CMP [endoplasmic reticulum membrane] + phosphatidyl-L-serine (1-18:0, 2-16:1) [endoplasmic reticulum membrane]
   Genes: CHO1 [YER026C]

609. CDP-diacylglycerol synthase (1-18:0, 2-16:1), ER membrane (reversible) (No1) (r_2434_REVNo1)
   diphosphate [endoplasmic reticulum membrane] + CDP-diacylglycerol (1-18:0, 2-16:1) [endoplasmic reticulum membrane] + 3.1141e-05 holo_prot_P38221 [cytoplasm] => H+ [endoplasmic reticulum membrane] + phosphatidate (1-18:0, 2-16:1) [endoplasmic reticulum membrane] + CTP [endoplasmic reticulum membrane]
   Genes: CDS1 [YBR029C]

610. CDP-diacylglycerol synthase (1-16:0, 2-16:1), ER membrane (No1) (r_2432No1)
   H+ [endoplasmic reticulum membrane] + phosphatidate (1-16:0, 2-16:1) [endoplasmic reticulum membrane] + CTP [endoplasmic reticulum membrane] + 3.1141e-05 holo_prot_P38221 [cytoplasm] => diphosphate [endoplasmic reticulum membrane] + CDP-diacylglycerol (1-16:0, 2-16:1) [endoplasmic reticulum membrane]
   Genes: CDS1 [YBR029C]

611. PS synthase (1-16:0, 2-16:1), ER membrane (No1) (r_2446No1)
   CDP-diacylglycerol (1-16:0, 2-16:1) [endoplasmic reticulum membrane] + L-serine [endoplasmic reticulum membrane] + 8.547e-07 holo_prot_P08456 [cytoplasm] => H+ [endoplasmic reticulum membrane] + CMP [endoplasmic reticulum membrane] + phosphatidyl-L-serine (1-16:0, 2-16:1) [endoplasmic reticulum membrane]
   Genes: CHO1 [YER026C]

612. CDP-diacylglycerol synthase (1-16:0, 2-16:1), ER membrane (reversible) (No1) (r_2432_REVNo1)
   diphosphate [endoplasmic reticulum membrane] + CDP-diacylglycerol (1-16:0, 2-16:1) [endoplasmic reticulum membrane] + 3.1141e-05 holo_prot_P38221 [cytoplasm] => H+ [endoplasmic reticulum membrane] + phosphatidate (1-16:0, 2-16:1) [endoplasmic reticulum membrane] + CTP [endoplasmic reticulum membrane]
   Genes: CDS1 [YBR029C]

613. PA phosphatase (1-16:0, 2-16:1), ER membrane (No1) (r_2344No1)
   H2O [endoplasmic reticulum membrane] + phosphatidate (1-16:0, 2-16:1) [endoplasmic reticulum membrane] + 2.4002e-05 holo_prot_P32567 [cytoplasm] => phosphate [endoplasmic reticulum membrane] + diglyceride (1-16:0, 2-16:1) [endoplasmic reticulum membrane]
   Genes: PAH1 [YMR165C]

614. DAG kinase (1-16:0, 2-16:1), ER membrane (No1) (r_2512No1)
   diglyceride (1-16:0, 2-16:1) [endoplasmic reticulum membrane] + CTP [endoplasmic reticulum membrane] + 1.3889e-05 holo_prot_Q12382 [cytoplasm] => H+ [endoplasmic reticulum membrane] + phosphatidate (1-16:0, 2-16:1) [endoplasmic reticulum membrane] + CDP [endoplasmic reticulum membrane]
   Genes: DGK1 [YOR311C]

615. ethanolaminephosphotransferase (1-16:0, 2-16:1), ER membrane (No1) (r_2520No1)
   diglyceride (1-16:0, 2-16:1) [endoplasmic reticulum membrane] + CDP-ethanolamine [endoplasmic reticulum membrane] + 0.0046975 holo_prot_P22140 [cytoplasm] => H+ [endoplasmic reticulum membrane] + CMP [endoplasmic reticulum membrane] + phosphatidylethanolamine (1-16:0, 2-16:1) [endoplasmic reticulum membrane]
   Genes: EPT1 [YHR123W]

616. PE methyltransferase (1-16:0, 2-16:1), ER membrane (arm) (arm_r_2488)
   phosphatidylethanolamine (1-16:0, 2-16:1) + S-adenosyl-L-methionine => pmet_r_2488  (endoplasmic reticulum membrane)
   Genes: CHO2 [YGR157W] or OPI3 [YJR073C]

617. PE methyltransferase (1-16:0, 2-16:1), ER membrane (No1) (r_2488No1)
   9.7012e-06 holo_prot_P05374 [cytoplasm] + pmet_r_2488 [endoplasmic reticulum membrane] => H+ [endoplasmic reticulum membrane] + S-adenosyl-L-homocysteine [endoplasmic reticulum membrane] + phosphatidyl-N-methylethanolamine (1-16:0, 2-16:1) [endoplasmic reticulum membrane]
   Genes: CHO2 [YGR157W]

618. phosphatidyl-N-methylethanolamine methyltransferase (1-16:0, 2-16:1), ER membrane (No1) (r_2496No1)
   S-adenosyl-L-methionine [endoplasmic reticulum membrane] + phosphatidyl-N-methylethanolamine (1-16:0, 2-16:1) [endoplasmic reticulum membrane] + 9.7012e-06 holo_prot_P05375 [cytoplasm] => H+ [endoplasmic reticulum membrane] + S-adenosyl-L-homocysteine [endoplasmic reticulum membrane] + phosphatidyl-N,N-dimethylethanolamine (1-16:0, 2-16:1) [endoplasmic reticulum membrane]
   Genes: OPI3 [YJR073C]

619. phosphatidyl-N,N-dimethylethanolamine methyltransferase (1-16:0, 2-16:1), ER membrane (No1) (r_2504No1)
   S-adenosyl-L-methionine [endoplasmic reticulum membrane] + phosphatidyl-N,N-dimethylethanolamine (1-16:0, 2-16:1) [endoplasmic reticulum membrane] + 9.7012e-06 holo_prot_P05375 [cytoplasm] => H+ [endoplasmic reticulum membrane] + S-adenosyl-L-homocysteine [endoplasmic reticulum membrane] + phosphatidylcholine (1-16:0, 2-16:1) [endoplasmic reticulum membrane]
   Genes: OPI3 [YJR073C]

620. PE methyltransferase (1-16:0, 2-16:1), ER membrane (No2) (r_2488No2)
   9.7012e-06 holo_prot_P05375 [cytoplasm] + pmet_r_2488 [endoplasmic reticulum membrane] => H+ [endoplasmic reticulum membrane] + S-adenosyl-L-homocysteine [endoplasmic reticulum membrane] + phosphatidyl-N-methylethanolamine (1-16:0, 2-16:1) [endoplasmic reticulum membrane]
   Genes: OPI3 [YJR073C]

621. cholinephosphotransferase (1-16:0, 2-16:1), ER membrane (arm) (arm_r_2528)
   diglyceride (1-16:0, 2-16:1) + CDP-choline => pmet_r_2528  (endoplasmic reticulum membrane)
   Genes: EPT1 [YHR123W] or CPT1 [YNL130C]

622. cholinephosphotransferase (1-16:0, 2-16:1), ER membrane (No1) (r_2528No1)
   0.0046975 holo_prot_P22140 [cytoplasm] + pmet_r_2528 [endoplasmic reticulum membrane] => H+ [endoplasmic reticulum membrane] + CMP [endoplasmic reticulum membrane] + phosphatidylcholine (1-16:0, 2-16:1) [endoplasmic reticulum membrane]
   Genes: EPT1 [YHR123W]

623. cholinephosphotransferase (1-16:0, 2-16:1), ER membrane (No2) (r_2528No2)
   0.99562 holo_prot_P17898 [cytoplasm] + pmet_r_2528 [endoplasmic reticulum membrane] => H+ [endoplasmic reticulum membrane] + CMP [endoplasmic reticulum membrane] + phosphatidylcholine (1-16:0, 2-16:1) [endoplasmic reticulum membrane]
   Genes: CPT1 [YNL130C]

624. CDP-diacylglycerol synthase (1-16:1, 2-16:1), ER membrane (No1) (r_2433No1)
   H+ [endoplasmic reticulum membrane] + phosphatidate (1-16:1, 2-16:1) [endoplasmic reticulum membrane] + CTP [endoplasmic reticulum membrane] + 3.1141e-05 holo_prot_P38221 [cytoplasm] => diphosphate [endoplasmic reticulum membrane] + CDP-diacylglycerol (1-16:1, 2-16:1) [endoplasmic reticulum membrane]
   Genes: CDS1 [YBR029C]

625. PS synthase (1-16:1, 2-16:1), ER membrane (No1) (r_2447No1)
   CDP-diacylglycerol (1-16:1, 2-16:1) [endoplasmic reticulum membrane] + L-serine [endoplasmic reticulum membrane] + 8.547e-07 holo_prot_P08456 [cytoplasm] => H+ [endoplasmic reticulum membrane] + CMP [endoplasmic reticulum membrane] + phosphatidyl-L-serine (1-16:1, 2-16:1) [endoplasmic reticulum membrane]
   Genes: CHO1 [YER026C]

626. CDP-diacylglycerol synthase (1-16:1, 2-16:1), ER membrane (reversible) (No1) (r_2433_REVNo1)
   diphosphate [endoplasmic reticulum membrane] + CDP-diacylglycerol (1-16:1, 2-16:1) [endoplasmic reticulum membrane] + 3.1141e-05 holo_prot_P38221 [cytoplasm] => H+ [endoplasmic reticulum membrane] + phosphatidate (1-16:1, 2-16:1) [endoplasmic reticulum membrane] + CTP [endoplasmic reticulum membrane]
   Genes: CDS1 [YBR029C]

627. PA phosphatase (1-16:1, 2-16:1), ER membrane (No1) (r_2346No1)
   H2O [endoplasmic reticulum membrane] + phosphatidate (1-16:1, 2-16:1) [endoplasmic reticulum membrane] + 2.4002e-05 holo_prot_P32567 [cytoplasm] => phosphate [endoplasmic reticulum membrane] + diglyceride (1-16:1, 2-16:1) [endoplasmic reticulum membrane]
   Genes: PAH1 [YMR165C]

628. DAG kinase (1-16:1, 2-16:1), ER membrane (No1) (r_2513No1)
   diglyceride (1-16:1, 2-16:1) [endoplasmic reticulum membrane] + CTP [endoplasmic reticulum membrane] + 1.3889e-05 holo_prot_Q12382 [cytoplasm] => H+ [endoplasmic reticulum membrane] + phosphatidate (1-16:1, 2-16:1) [endoplasmic reticulum membrane] + CDP [endoplasmic reticulum membrane]
   Genes: DGK1 [YOR311C]

629. ethanolaminephosphotransferase (1-16:1, 2-16:1), ER membrane (No1) (r_2521No1)
   diglyceride (1-16:1, 2-16:1) [endoplasmic reticulum membrane] + CDP-ethanolamine [endoplasmic reticulum membrane] + 0.0046975 holo_prot_P22140 [cytoplasm] => H+ [endoplasmic reticulum membrane] + CMP [endoplasmic reticulum membrane] + phosphatidylethanolamine (1-16:1, 2-16:1) [endoplasmic reticulum membrane]
   Genes: EPT1 [YHR123W]

630. PE methyltransferase (1-16:1, 2-16:1), ER membrane (arm) (arm_r_2489)
   S-adenosyl-L-methionine + phosphatidylethanolamine (1-16:1, 2-16:1) => pmet_r_2489  (endoplasmic reticulum membrane)
   Genes: CHO2 [YGR157W] or OPI3 [YJR073C]

631. PE methyltransferase (1-16:1, 2-16:1), ER membrane (No1) (r_2489No1)
   9.7012e-06 holo_prot_P05374 [cytoplasm] + pmet_r_2489 [endoplasmic reticulum membrane] => H+ [endoplasmic reticulum membrane] + S-adenosyl-L-homocysteine [endoplasmic reticulum membrane] + phosphatidyl-N-methylethanolamine (1-16:1, 2-16:1) [endoplasmic reticulum membrane]
   Genes: CHO2 [YGR157W]

632. phosphatidyl-N-methylethanolamine methyltransferase (1-16:1, 2-16:1), ER membrane (No1) (r_2497No1)
   S-adenosyl-L-methionine [endoplasmic reticulum membrane] + phosphatidyl-N-methylethanolamine (1-16:1, 2-16:1) [endoplasmic reticulum membrane] + 9.7012e-06 holo_prot_P05375 [cytoplasm] => H+ [endoplasmic reticulum membrane] + S-adenosyl-L-homocysteine [endoplasmic reticulum membrane] + phosphatidyl-N,N-dimethylethanolamine (1-16:1, 2-16:1) [endoplasmic reticulum membrane]
   Genes: OPI3 [YJR073C]

633. phosphatidyl-N,N-dimethylethanolamine methyltransferase (1-16:1, 2-16:1), ER membrane (No1) (r_2505No1)
   S-adenosyl-L-methionine [endoplasmic reticulum membrane] + phosphatidyl-N,N-dimethylethanolamine (1-16:1, 2-16:1) [endoplasmic reticulum membrane] + 9.7012e-06 holo_prot_P05375 [cytoplasm] => H+ [endoplasmic reticulum membrane] + S-adenosyl-L-homocysteine [endoplasmic reticulum membrane] + phosphatidylcholine (1-16:1, 2-16:1) [endoplasmic reticulum membrane]
   Genes: OPI3 [YJR073C]

634. PE methyltransferase (1-16:1, 2-16:1), ER membrane (No2) (r_2489No2)
   9.7012e-06 holo_prot_P05375 [cytoplasm] + pmet_r_2489 [endoplasmic reticulum membrane] => H+ [endoplasmic reticulum membrane] + S-adenosyl-L-homocysteine [endoplasmic reticulum membrane] + phosphatidyl-N-methylethanolamine (1-16:1, 2-16:1) [endoplasmic reticulum membrane]
   Genes: OPI3 [YJR073C]

635. cholinephosphotransferase (1-16:1, 2-16:1), ER membrane (arm) (arm_r_2529)
   diglyceride (1-16:1, 2-16:1) + CDP-choline => pmet_r_2529  (endoplasmic reticulum membrane)
   Genes: EPT1 [YHR123W] or CPT1 [YNL130C]

636. cholinephosphotransferase (1-16:1, 2-16:1), ER membrane (No1) (r_2529No1)
   0.0046975 holo_prot_P22140 [cytoplasm] + pmet_r_2529 [endoplasmic reticulum membrane] => H+ [endoplasmic reticulum membrane] + CMP [endoplasmic reticulum membrane] + phosphatidylcholine (1-16:1, 2-16:1) [endoplasmic reticulum membrane]
   Genes: EPT1 [YHR123W]

637. cholinephosphotransferase (1-16:1, 2-16:1), ER membrane (No2) (r_2529No2)
   0.99562 holo_prot_P17898 [cytoplasm] + pmet_r_2529 [endoplasmic reticulum membrane] => H+ [endoplasmic reticulum membrane] + CMP [endoplasmic reticulum membrane] + phosphatidylcholine (1-16:1, 2-16:1) [endoplasmic reticulum membrane]
   Genes: CPT1 [YNL130C]

638. CDP-diacylglycerol synthase (1-18:1, 2-16:1), ER membrane (No1) (r_2435No1)
   H+ [endoplasmic reticulum membrane] + phosphatidate (1-18:1, 2-16:1) [endoplasmic reticulum membrane] + CTP [endoplasmic reticulum membrane] + 3.1141e-05 holo_prot_P38221 [cytoplasm] => diphosphate [endoplasmic reticulum membrane] + CDP-diacylglycerol (1-18:1, 2-16:1) [endoplasmic reticulum membrane]
   Genes: CDS1 [YBR029C]